Oxidative phosphorylation in Agrobacterium albertimagni AOL15

Class: Energy metabolism. Proteins placed by automatic annotation (unreviewed entries).

Member: cytochrome-c oxidase (EC 7.1.1.9). Genes: QWE_18213 (K2QC03), QWE_13853 (K2QEB9), QWE_10972 (K2QFC7)
  4 Fe(II)-[cytochrome c] + O2 + 8 H(+)(in) = 4 Fe(III)-[cytochrome c] + 2 H2O + 4 H(+)(out) [RHEA:11436]
Other members. Genes: QWE_10987 (K2Q7Q2)
